Organism: Allium sativum
Source: MapMan bin assignment (PLAZA 5.0)

Genes assigned to this bin (1):
- Asa7G02154

MapMan bin: RNA biosynthesis > RNA polymerase II-dependent transcription > transcription co-activation > MEDIATOR complex > other components > component MED26
Identifier: 15.3.4.4.5.2
Parent bin: RNA biosynthesis > RNA polymerase II-dependent transcription > transcription co-activation > MEDIATOR complex > other components
